Organism: Cysteiniphilum QT6929, genome GCF_030035755.1 (Gammaproteobacteria); 11 of 21 orthologous groups of one pathway present.

- TufA, Translation elongation factor EF-Tu, a GTPase (COG0050): NYP54_RS05820 (WP_117003532.1, 394 aa)
- Pth, Peptidyl-tRNA hydrolase (COG0193; EC 3.1.1.29): NYP54_RS10475 (WP_283156456.1, 201 aa)
- PrfA, Protein chain release factor RF1 (COG0216): NYP54_RS06975 (WP_283155906.1, 363 aa)
- Efp, Translation elongation factor P (EF-P)/translation initiation factor 5A (eIF-5A) (COG0231): NYP54_RS01200 (WP_117001280.1, 189 aa)
- Tsf, Translation elongation factor EF-Ts (COG0264): NYP54_RS11110 (WP_283156553.1, 290 aa)
- InfC, Translation initiation factor IF-3 (COG0290): NYP54_RS03735 (WP_117003269.1, 173 aa)
- InfA, Translation initiation factor IF-1 (COG0361): NYP54_RS09800 (WP_117003346.1, 72 aa)
- FusA, Translation elongation factor EF-G, a GTPase (COG0480): NYP54_RS05565 (WP_117002727.1, 698 aa)
- InfB, Translation initiation factor IF-2, a GTPase (COG0532): NYP54_RS05405 (WP_283157487.1, 918 aa)
- PrfB, Protein chain release factor PrfB (COG1186): NYP54_RS07410 (WP_117003630.1, 364 aa)
- PrfC, Peptide chain release factor RF-3 (COG4108): NYP54_RS10805 (WP_283156508.1, 526 aa)
Not found in this genome: SUI1 (COG0023), SUI2 (COG1093), GCD2 (COG1184), eRF1 (COG1503), GCD7 (COG1601), TIF6 (COG1976), EFB1 (COG2092), SelB (COG3276), TEF1 (COG5256), GCD11 (COG5257)

Pathway or system: Translation factors.
